One subsystem of EMBL GEMs Roseivirga seohaensis SW 152, a genome-scale metabolic model of Roseivirga seohaensis SW 152: 54 reactions and 25 genes.
The model file names no subsystems; reactions are grouped by the subsystem or pathway that their identifiers have in BiGG, VMH, KEGG or MetaCyc, so a group may be only a fragment of its pathway.

1. 3-deoxy -D-manno-octulosonic -acid 8-phosphate synthase, EC 2.5.1.55
   D-Arabinose 5-phosphate + H2O + Phosphoenolpyruvate → 3-Deoxy-D-manno-octulosonate 8-phosphate + Phosphate  (cytosol)
   Genes: WP_062302924.1

2. 3-deoxy-manno-octulosonate-8-phosphatase, EC 3.1.3.45
   H2O + 3-Deoxy-D-manno-octulosonate 8-phosphate → 3-Deoxy-D-manno-2-octulosonate + Phosphate  (cytosol)
   Genes: WP_062302926.1

3. 3-deoxy-manno-octulosonate cytidylyltransferase, EC 2.7.7.38
   CTP + 3-Deoxy-D-manno-2-octulosonate → CMP-3-deoxy-D-manno-octulosonate + Diphosphate  (cytosol)
   Genes: WP_062302986.1

4. 3-deoxy-D-manno-octulosonic acid transferase, EC 2.4.99.12
   CMP-3-deoxy-D-manno-octulosonate + 2,3,2'3'-Tetrakis(beta-hydroxymyristoyl)-D-glucosaminyl-1,6-beta-D-glucosamine 1,4'-bisphosphate → CMP + H+ + KDO-lipid IV(A)  (cytosol)
   Genes: WP_062303124.1

5. 3-deoxy-D-manno-octulosonic acid transferase, EC 2.4.99.13
   CMP-3-deoxy-D-manno-octulosonate + KDO-lipid IV(A) → CMP + H+ + KDO(2)-lipid IV(A)  (cytosol)
   Genes: WP_062303124.1

6. Endotoxin Synthesis (lauroyl transferase), EC 2.3.1.241
   Dodecanoyl-ACP (n-C12:0ACP) + KDO(2)-lipid IV(A) → Acyl carrier protein + KDO(2)-lipid IV(A) with laurate  (cytosol)

7. UDP-N-acetylglucosamine acyltransferase, EC 2.3.1.129
   (R)-3-Hydroxytetradecanoyl-[acyl-carrier protein] + UDP-N-acetyl-D-glucosamine ⇌ Acyl carrier protein + UDP-3-O-(3-hydroxytetradecanoyl)-N-acetylglucosamine  (cytosol)
   Genes: WP_053223703.1

8. UDP-2-N-acetylglucose-2,3-diamine acyltransferase
   (R)-3-Hydroxytetradecanoyl-[acyl-carrier protein] + UDP-2-N-acetylglucose-2,3-diamine ⇌ Acyl carrier protein + H+ + UDP-3-N-(3-hydroxytetradecanoyl)-2-N-acetylglucosediamine  (cytosol)
   Genes: WP_053223703.1

9. UDP-3-N-2-N-acetylglucosediamine deacetylase
   H2O + UDP-3-N-(3-hydroxytetradecanoyl)-2-N-acetylglucosediamine → Acetate + UDP-3-N-(3-hydroxytetradecanoyl)-glucose-2,3-diamine  (cytosol)

10. UDP-3-N-(3-hydroxymyristoyl)glucosediamine 2-N-acyltransferase
   (R)-3-Hydroxytetradecanoyl-[acyl-carrier protein] + UDP-3-N-(3-hydroxytetradecanoyl)-glucose-2,3-diamine → Acyl carrier protein + H+ + UDP-2,3-bis(3-hydroxytetradecanoyl)glucosediamine  (cytosol)
   Genes: WP_062299539.1

11. Lipid A disaccaride synthase (glucosediaminyl)
   2,3-Bis(3-hydroxytetradecanoyl)-beta-D-glucosediamine 1-phosphate + UDP-2,3-bis(3-hydroxytetradecanoyl)glucosediamine → H+ + UDP + Lipid A Disaccharide (glucosediaminyl)  (cytosol)
   Genes: WP_062301770.1

12. Tetraacyldisaccharide 4'kinase (glucosediaminyl)
   ATP + Lipid A Disaccharide (glucosediaminyl) → ADP + H+ + 2,3,2'3'-Tetrakis(beta-hydroxymyristoyl)-D-glucosaminyl-1,6-beta-D-glucosediaminyl 1,4'-bisphosphate  (cytosol)
   Genes: WP_062302174.1

13. 3-deoxy-D-manno-octulosonic acid transferase (glucosediaminyl)
   CMP-3-deoxy-D-manno-octulosonate + 2,3,2'3'-Tetrakis(beta-hydroxymyristoyl)-D-glucosaminyl-1,6-beta-D-glucosediaminyl 1,4'-bisphosphate → CMP + H+ + KDO-lipid IV(A) (glucosediaminyl)  (cytosol)
   Genes: WP_062303124.1

14. 3-deoxy-D-manno-octulosonic acid transferase (glucosediaminyl)
   CMP-3-deoxy-D-manno-octulosonate + KDO-lipid IV(A) (glucosediaminyl) → CMP + H+ + KDO(2)-lipid IV(A) (glucosediaminyl)  (cytosol)
   Genes: WP_062303124.1

15. Endotoxin Synthesis (lauroyl transferase) (glucosediaminyl)
   Dodecanoyl-ACP (n-C12:0ACP) + KDO(2)-lipid IV(A) (glucosediaminyl) → Acyl carrier protein + KDO(2)-lipid IV(A) with laurate (glucosediaminyl)  (cytosol)

16. Endotoxin Synthesis (myristoyl transferase) (glucosediaminyl)
   Myristoyl-ACP (n-C14:0ACP) + KDO(2)-lipid IV(A) with laurate (glucosediaminyl) → Acyl carrier protein + KDO(2)-lipid (A) (glucosediaminyl)  (cytosol)

17. Heptosyltransferase I (LPS core synthesis) (glucosediaminyl)
   ADP-L-glycero-D-manno-heptose + KDO(2)-lipid (A) (glucosediaminyl) → ADP + H+ + Heptosyl-kdo2-lipidA (glucosediaminyl)  (cytosol)

18. Heptosyltransferase II (LPS core synthesis) (glucosediaminyl)
   ADP-L-glycero-D-manno-heptose + Heptosyl-kdo2-lipidA (glucosediaminyl) → ADP + H+ + Heptosyl-heptosyl-kdo2-lipidA (glucosediaminyl)  (cytosol)
   Genes: WP_062301180.1

19. Glucosyltransferase (LPS core synthesis) (glucosediamine) (glucosyl-(1->4Hep1)-heptosyl-(1->3)-heptosyl-(1->5)-kdo2-lipidA)
   UDPglucose + Heptosyl-heptosyl-kdo2-lipidA (glucosediaminyl) → H+ + UDP + Glucosyl-heptosyl-heptosyl-kdo2-lipidA (glucosediamine)  (cytosol)
   Genes: WP_062300436.1

20. Heptosyltransferase (LPS core synthesis) (glucosediamine) (heptosyl-(1->3Hep2)-glucosyl-(1->4Hep1)-heptosyl-(1->3)-heptosyl-(1->5)-kdo2-lipidA)
   ADP-L-glycero-D-manno-heptose + Glucosyl-heptosyl-heptosyl-kdo2-lipidA (glucosediamine) → ADP + H+ + Heptosyl-glucosyl-heptosyl-heptosyl-kdo2-lipidA (glucosediamine)  (cytosol)

21. Geobacter metallireucens modelified lipid A transport via ABC system (periplasm)
   ATP [cytosol] + H2O [cytosol] + Heptosyl-glucosyl-heptosyl-heptosyl-kdo2-lipidA (glucosediamine) [cytosol] → ADP [cytosol] + H+ [cytosol] + Phosphate [cytosol] + Heptosyl-glucosyl-heptosyl-heptosyl-kdo2-lipidA (glucosediamine) [periplasm]
   Genes: WP_062301098.1

22. 4-amino-4-deoxy-L-arabinotransferase (LPS lipid A modification, periplasmic face of membrane))
   Undecaprenyl phosphate-4-amino-4-deoxy-L-arabinose + Heptosyl-glucosyl-heptosyl-heptosyl-kdo2-lipidA (glucosediamine) → Undecaprenyl phosphate + 4-Amino-4-deoxy-L-arabinose modified core oligosaccharide lipid A (G. metallireducens, variant 2)  (periplasm)
   Genes: WP_062301991.1

23. G. metallireducens core lipid A transport via ABC system (periplasm to extracellular)
   ATP [cytosol] + H2O [cytosol] + 4-Amino-4-deoxy-L-arabinose modified core oligosaccharide lipid A (G. metallireducens, variant 2) [periplasm] → ADP [cytosol] + H+ [cytosol] + Phosphate [cytosol] + 4-Amino-4-deoxy-L-arabinose modified core oligosaccharide lipid A (G. metallireducens, variant 2) [extracellular space]

24. Undecaprenyl phosphate transport (cytoplasm to periplasm)
   Undecaprenyl phosphate [periplasm] → Undecaprenyl phosphate [cytosol]

25. Undecaprenyl phosphate-L-Ara4FN transferase
   Undecaprenyl phosphate + Uridine 5''-diphospho-{beta}-4-deoxy-4-formamido-L-arabinose → Undecaprenyl phosphate-4-amino-4-formyl-L-arabinose + UDP  (cytosol)
   Genes: WP_053222719.1

26. Undecaprenyl phosphate-L-Ara4FN formylase
   H2O + Undecaprenyl phosphate-4-amino-4-formyl-L-arabinose → Formate + Undecaprenyl phosphate-4-amino-4-deoxy-L-arabinose  (cytosol)

27. Transport (cytoplasm to periplasm)
   Undecaprenyl phosphate-4-amino-4-deoxy-L-arabinose [cytosol] → Undecaprenyl phosphate-4-amino-4-deoxy-L-arabinose [periplasm]

28. 4-amino-4-deoxy-L-arabinotransferase (LPS lipid A modification, periplasmic face of membrane))
   Undecaprenyl phosphate-4-amino-4-deoxy-L-arabinose + Heptosyl-glucosyl-heptosyl-heptosyl-kdo2-lipidA → Undecaprenyl phosphate + 4-Amino-4-deoxy-L-arabinose modified core oligosaccharide lipid A (G. metallireducens, variant 1)  (periplasm)
   Genes: WP_062301991.1

29. G. metallireducens core lipid A transport via ABC system (periplasm to extracellular)
   ATP [cytosol] + H2O [cytosol] + 4-Amino-4-deoxy-L-arabinose modified core oligosaccharide lipid A (G. metallireducens, variant 1) [periplasm] → ADP [cytosol] + H+ [cytosol] + Phosphate [cytosol] + 4-Amino-4-deoxy-L-arabinose modified core oligosaccharide lipid A (G. metallireducens, variant 1) [extracellular space]

30. UDP-N-2,N-3-di-(3-hydroxyacyl)glucosediamine pyrophosphatase
   H2O + UDP-2,3-bis(3-hydroxytetradecanoyl)glucosediamine → 2 H+ + UMP + 2,3-Bis(3-hydroxytetradecanoyl)-beta-D-glucosediamine 1-phosphate  (cytosol)
   Genes: WP_062300440.1

31. UDP-3-O-acetylglucosamine deacetylase, EC 3.5.1.108
   H2O + UDP-3-O-(3-hydroxytetradecanoyl)-N-acetylglucosamine → Acetate + UDP-3-O-(3-hydroxytetradecanoyl)-D-glucosamine  (cytosol)
   Genes: WP_062299541.1

32. UDP-3-O-(3-hydroxymyristoyl)glucosamine acyltransferase, EC 2.3.1.191
   (R)-3-Hydroxytetradecanoyl-[acyl-carrier protein] + UDP-3-O-(3-hydroxytetradecanoyl)-D-glucosamine → Acyl carrier protein + H+ + UDP-2,3-bis(3-hydroxytetradecanoyl)glucosamine  (cytosol)
   Genes: WP_062299539.1

33. Lipid A disaccaride synthase, EC 2.4.1.182
   2,3-Bis(3-hydroxytetradecanoyl)-beta-D-glucosaminyl 1-phosphate + UDP-2,3-bis(3-hydroxytetradecanoyl)glucosamine → H+ + Lipid A Disaccharide + UDP  (cytosol)
   Genes: WP_062301770.1

34. Tetraacyldisaccharide 4'kinase, EC 2.7.1.130
   ATP + Lipid A Disaccharide → ADP + H+ + 2,3,2'3'-Tetrakis(beta-hydroxymyristoyl)-D-glucosaminyl-1,6-beta-D-glucosamine 1,4'-bisphosphate  (cytosol)
   Genes: WP_062302174.1

35. UDP-sugar hydrolase, EC 3.6.1.54
   H2O + UDP-2,3-bis(3-hydroxytetradecanoyl)glucosamine → 2 H+ + 2,3-Bis(3-hydroxytetradecanoyl)-beta-D-glucosaminyl 1-phosphate + UMP  (cytosol)
   Genes: WP_062300440.1

36. Endotoxin Synthesis (myristoyl transferase), EC 2.3.1.243
   KDO(2)-lipid IV(A) with laurate + Myristoyl-ACP (n-C14:0ACP) → Acyl carrier protein + KDO(2)-lipid (A)  (cytosol)

37. Heptosyltransferase I (LPS core synthesis), EC 2.4
   ADP-L-glycero-D-manno-heptose + KDO(2)-lipid (A) → ADP + H+ + Heptosyl-kdo2-lipidA  (cytosol)

38. Heptosyltransferase II (LPS core synthesis), EC 2
   ADP-L-glycero-D-manno-heptose + Heptosyl-kdo2-lipidA → ADP + H+ + Heptosyl-heptosyl-kdo2-lipidA  (cytosol)
   Genes: WP_062301180.1

39. Glucosyltransferase (LPS core synthesis) (glucosyl-(1->4Hep1)-heptosyl-(1->3)-heptosyl-(1->5)-kdo2-lipidA)
   Heptosyl-heptosyl-kdo2-lipidA + UDPglucose → H+ + UDP + Glucosyl-heptosyl-heptosyl-kdo2-lipidA  (cytosol)
   Genes: WP_062300436.1

40. Heptosyltransferase (LPS core synthesis) (heptosyl-(1->3Hep2)-glucosyl-(1->4Hep1)-heptosyl-(1->3)-heptosyl-(1->5)-kdo2-lipidA)
   ADP-L-glycero-D-manno-heptose + Glucosyl-heptosyl-heptosyl-kdo2-lipidA → ADP + H+ + Heptosyl-glucosyl-heptosyl-heptosyl-kdo2-lipidA  (cytosol)

41. Geobacter metallireucens modelified lipid A transport via ABC system (periplasm)
   ATP [cytosol] + H2O [cytosol] + Heptosyl-glucosyl-heptosyl-heptosyl-kdo2-lipidA [cytosol] → ADP [cytosol] + H+ [cytosol] + Phosphate [cytosol] + Heptosyl-glucosyl-heptosyl-heptosyl-kdo2-lipidA [periplasm]
   Genes: WP_062301098.1

42. Lipid A transport via ABC system (periplasm)
   ATP [cytosol] + H2O [cytosol] + KDO(2)-lipid (A) [cytosol] → ADP [cytosol] + H+ [cytosol] + Phosphate [cytosol] + KDO(2)-lipid (A) [periplasm]
   Genes: WP_062301098.1

43. Phosphoethanolamine transferase (c-C16:1)
   KDO(2)-lipid (A) + Phosphatidylethanolamine (dioctadec-11-enoyl, n-C18:1) → 1,2-Diacyl-sn-glycerol (dioctadec-11-enoyl, n-C18:1) + Phosphoethanolamine KDO(2)-lipid (A)  (periplasm)

44. Phosphoethanolamine lipid A transport via vector (periplasm to extracellular)
   Phosphoethanolamine KDO(2)-lipid (A) [periplasm] → Phosphoethanolamine KDO(2)-lipid (A) [extracellular space]

45. Sedoheptulose 7-phosphate isomerase, EC 5.3.1.28
   Sedoheptulose 7-phosphate → D-Glycero-D-manno-heptose 7-phosphate  (cytosol)
   Genes: WP_053223486.1

46. D-glycero-D-manno-heptose 7-phosphate kinase
   ATP + D-Glycero-D-manno-heptose 7-phosphate → ADP + D-Glycero-D-manno-heptose 1,7-bisphosphate + H+  (cytosol)
   Genes: WP_053223842.1 or WP_062301480.1

47. D-glycero-D-manno-heptose 1,7-bisphosphate phosphatase
   D-Glycero-D-manno-heptose 1,7-bisphosphate + H2O → D-Glycero-D-manno-heptose 1-phosphate + Phosphate  (cytosol)
   Genes: WP_062299606.1

48. D-glycero-D-manno-hepose 1-phosphate adenyltransferase, EC 2.7.7.70
   ATP + D-Glycero-D-manno-heptose 1-phosphate + H+ → ADP-D-glycero-D-manno-heptose + Diphosphate  (cytosol)
   Genes: WP_053223842.1 or WP_062301480.1

49. ADP-D-glycero-D-manno-heptose epimerase, EC 5.1.3.20
   ADP-D-glycero-D-manno-heptose → ADP-L-glycero-D-manno-heptose  (cytosol)
   Genes: WP_062303664.1

50. UDP-N-acetylglucosamine 3-dehydrogenase, NAD-dependent
   NAD+ + UDP-N-acetyl-D-glucosamine ⇌ H+ + NADH + UDP-2-acetamido-2-deoxy-alpha-D-ribo-hexopyranos-3-ulose  (cytosol)
   Genes: WP_062301651.1

51. UDP-2-acetamido-2-deoxy-alpha-D-ribo-hexopyranos-3-ulose 3-aminotransferase
   L-Glutamate + UDP-2-acetamido-2-deoxy-alpha-D-ribo-hexopyranos-3-ulose ⇌ 2-Oxoglutarate + UDP-2-N-acetylglucose-2,3-diamine  (cytosol)
   Genes: WP_062300838.1

52. UDP-4''-ketopentose:UDP-4-amino-4-deoxy-L-arabinose aminotransferase, EC 2.6.1.87
   L-Glutamate + UDP-4-keto-pyranose ⇌ 2-Oxoglutarate + Uridine 5''-diphospho-{beta}-4-deoxy-4-amino-L-arabinose  (cytosol)
   Genes: WP_062302885.1 or WP_062302917.1

53. UDP-L-Ara4N formyltransferase, EC 2.1.2.13
   10-Formyltetrahydrofolate + Uridine 5''-diphospho-{beta}-4-deoxy-4-amino-L-arabinose → H+ + 5,6,7,8-Tetrahydrofolate + Uridine 5''-diphospho-{beta}-4-deoxy-4-formamido-L-arabinose  (cytosol)
   Genes: WP_062302914.1

54. UDP-glucuronate C-4'' decarboxylase, EC 1.1.1.305
   NAD+ + UDP-D-glucuronate → CO2 + NADH + UDP-4-keto-pyranose  (cytosol)

Subsystem: Lipopolysaccharide Biosynthesis / Recycling